Protein modification > cysteine disulfide formation > chloroplast > protein disulfide isomerase (LQY1)
Digitaria exilis, MapMan bin assignment (PLAZA 5.0)

Identifier: 18.12.2.2
Parent bin: Protein modification > cysteine disulfide formation > chloroplast

Genes assigned to this bin (2):
- Dexi1A01G0002010
- Dexi1B01G0002060
